UMP biosynthesis via de novo pathway in Sphingopyxis panaciterrulae

Class: Pyrimidine metabolism. Proteins placed by automatic annotation (unreviewed entries).

Sub-pathway: (S)-dihydroorotate from bicarbonate
Step 1 of 3: carbamoyl-phosphate synthase (glutamine-hydrolyzing) (EC 6.3.5.5); glutaminase (EC 3.5.1.2). Genes: carA (FHR21_003463, A0A7W9B8D4)
  hydrogencarbonate + L-glutamine + 2 ATP + H2O = carbamoyl phosphate + L-glutamate + 2 ADP + phosphate + 2 H(+) [RHEA:18633]
  L-glutamine + H2O = L-glutamate + NH4(+) [RHEA:15889]
Step 1 of 3: carbamoyl-phosphate synthase (glutamine-hydrolyzing) (EC 6.3.5.5); carbamoyl-phosphate synthase (ammonia) (EC 6.3.4.16). Genes: carB (FHR21_003461, A0A7W9B892)
  hydrogencarbonate + L-glutamine + 2 ATP + H2O = carbamoyl phosphate + L-glutamate + 2 ADP + phosphate + 2 H(+) [RHEA:18633]
  hydrogencarbonate + NH4(+) + 2 ATP = carbamoyl phosphate + 2 ADP + phosphate + 2 H(+) [RHEA:18029]
Step 2 of 3: aspartate carbamoyltransferase (EC 2.1.3.2). Genes: pyrB (FHR21_003629, A0A7W9B8M3)
  carbamoyl phosphate + L-aspartate = N-carbamoyl-L-aspartate + phosphate + H(+) [RHEA:20013]
Step 3 of 3: dihydroorotase (EC 3.5.2.3). Genes: pyrC (FHR21_003652, A0A7W9B8Q8)
  (S)-dihydroorotate + H2O = N-carbamoyl-L-aspartate + H(+) [RHEA:24296]

Sub-pathway: orotate from (S)-dihydroorotate (quinone route)
Step 1 of 1: dihydroorotate dehydrogenase (quinone) (EC 1.3.5.2). Genes: pyrD (FHR21_002904, A0A7W9B7B7)
  (S)-dihydroorotate + a quinone = orotate + a quinol [RHEA:30187]

Sub-pathway: UMP from orotate
Step 1 of 2: orotate phosphoribosyltransferase (EC 2.4.2.10). Genes: pyrE (FHR21_001783, A0A7W9B5N7)
  orotidine 5'-phosphate + diphosphate = orotate + 5-phospho-alpha-D-ribose 1-diphosphate [RHEA:10380]
Step 2 of 2: orotidine-5'-phosphate decarboxylase (EC 4.1.1.23). Genes: pyrF (FHR21_001386, A0A7W9B4X1)
  orotidine 5'-phosphate + H(+) = UMP + CO2 [RHEA:11596]
